L-arginine biosynthesis in Salmonella enterica subsp. enterica serovar Typhi

Class: Amino-acid biosynthesis. Proteins placed by automatic annotation (unreviewed entries).

Other members. Genes: argR (t4497, A0A0H2VSC1)
